Organism: Nocardia fluminea. Proteins placed by automatic annotation (unreviewed entries).

Sub-pathway: 7,8-diaminononanoate from 8-amino-7-oxononanoate (SAM route)
Step 1 of 1: adenosylmethionine--8-amino-7-oxononanoate transaminase (EC 2.6.1.62). Genes: bioA (ATK86_1252, A0A2N3WZC7)
  (8S)-8-amino-7-oxononanoate + S-adenosyl-L-methionine = S-adenosyl-4-methylsulfanyl-2-oxobutanoate + (7R,8S)-7,8-diammoniononanoate [RHEA:16861]

Sub-pathway: biotin from 7,8-diaminononanoate
Step 1 of 2: dethiobiotin synthase (EC 6.3.3.3). Genes: bioD (ATK86_1250, A0A2N3WZB0)
  (7R,8S)-7,8-diammoniononanoate + CO2 + ATP = (4R,5S)-dethiobiotin + ADP + phosphate + 3 H(+) [RHEA:15805]
Step 2 of 2: biotin synthase (EC 2.8.1.6). Genes: bioB (ATK86_1232, A0A2N3WZA3)
  (4R,5S)-dethiobiotin + (sulfur carrier)-SH + 2 reduced [2Fe-2S]-[ferredoxin] + 2 S-adenosyl-L-methionine = (sulfur carrier)-H + biotin + 2 5'-deoxyadenosine + 2 L-methionine + 2 oxidized [2Fe-2S]-[ferredoxin] [RHEA:22060]

Pathway: biotin biosynthesis (cofactor biosynthesis) in Nocardia fluminea.
